Bacillus sp. B25(2016b)
=======================

Carbohydrate-active enzymes of this genome, by CAZy family (locus or protein name [GenBank protein]).
Taxonomy ID: 1868655
Lineage: cellular organisms; Bacteria; Bacillati; Bacillota; Bacilli; Caryophanales; Bacillaceae; Bacillus; unclassified Bacillus (in: firmicutes)
Glycoside Hydrolases (GH) in 31 proteins; GlycosylTransferases (GT) in 45 proteins; Carbohydrate Esterases (CE) in 14 proteins; Auxiliary Activitys (AA) in 3 proteins; Carbohydrate-Binding Modules (CBM) in 15 proteins

GH4 (1): BAQ53_24310 [ANP83853.1]
GH5 (1): BAQ53_16135 [ANP84232.1]
GH8 (1): BAQ53_12330 [ANP81610.1]
GH13 (5): BAQ53_16000 [ANP82274.1]; BAQ53_01850 [ANP79665.1]; BAQ53_05485 [ANP80324.1]; BAQ53_02910 [ANP79852.1]; BAQ53_18615 [ANP84243.1]
GH18 (1): BAQ53_17160 [ANP82490.1]
GH18+CBM2 (1): BAQ53_01920 [ANP79679.1]
GH18+CE4+GT2 (1): BAQ53_15730 [ANP82225.1]
GH23 (3): BAQ53_17020 [ANP84237.1]; BAQ53_07945 [ANP80799.1]; BAQ53_11590 [ANP81482.1]
GH25 (3): BAQ53_16920 (fragment) [ANP82445.1]; BAQ53_10660 [ANP81304.1]; BAQ53_13020 [ANP81737.1]
GH32 (1): BAQ53_03550 [ANP79961.1]
GH73 (2): BAQ53_11620 [ANP81487.1]; BAQ53_04090 [ANP80065.1]
GH113 (1): BAQ53_15025 [ANP82101.1]
GH126 (1): BAQ53_24380 [ANP83866.1]
GH170 (3): BAQ53_03865 [ANP80024.1]; BAQ53_03690 [ANP79989.1]; BAQ53_03720 [ANP79995.1]
GHnc (1): BAQ53_09095 [ANP81015.1]
GT1 (3): BAQ53_09595 [ANP81107.1]; BAQ53_12160 [ANP81578.1]; BAQ53_04490 [ANP80136.1]
GT2 (10): BAQ53_25520 [ANP84080.1]; BAQ53_25495 [ANP84075.1]; BAQ53_05715 [ANP84164.1]; BAQ53_25505 [ANP84077.1]; BAQ53_05730 [ANP80372.1]; BAQ53_24710 [ANP83928.1]; BAQ53_15750 [ANP82228.1]; BAQ53_24555 [ANP83900.1]; BAQ53_10435 [ANP81262.1]; BAQ53_07600 [ANP80731.1]
GT2+GT2 (6): BAQ53_14070 [ANP84213.1]; BAQ53_14080 [ANP81925.1]; BAQ53_02215 [ANP84150.1]; BAQ53_08965 [ANP80990.1]; BAQ53_14055 [ANP81922.1]; BAQ53_02200 [ANP79734.1]
GT4 (5): BAQ53_24715 [ANP83929.1]; BAQ53_22290 [ANP83481.1]; BAQ53_25465 [ANP84069.1]; BAQ53_07605 [ANP80732.1]; BAQ53_07330 [ANP80681.1]
GT4+GT2 (1): BAQ53_01400 [ANP79578.1]
GT5 (1): BAQ53_22820 [ANP84261.1]
GT26 (1): BAQ53_25460 [ANP84068.1]
GT28 (4): BAQ53_17285 [ANP82515.1]; BAQ53_02230 [ANP79739.1]; BAQ53_18085 [ANP82670.1]; BAQ53_19800 [ANP83000.1]
GT35 (1): BAQ53_22815 [ANP83583.1]
GT51 (6): BAQ53_25245 [ANP84028.1]; BAQ53_10730 [ANP81316.1]; BAQ53_02465 [ANP79768.1]; BAQ53_06930 [ANP80605.1]; BAQ53_05145 [ANP80257.1]; BAQ53_07395 [ANP80694.1]
GT119 (4): BAQ53_18090 [ANP82671.1]; BAQ53_18275 [ANP82705.1]; BAQ53_19325 [ANP82910.1]; BAQ53_05710 [ANP80369.1]
GT121 (1): BAQ53_07595 [ANP80730.1]
CE4 (11): BAQ53_24285 [ANP83848.1]; BAQ53_11640 [ANP81491.1]; BAQ53_09120 [ANP81019.1]; BAQ53_00725 [ANP79480.1]; BAQ53_02115 [ANP79718.1]; BAQ53_16610 [ANP84235.1]; BAQ53_08480 [ANP80900.1]; BAQ53_14730 [ANP82046.1]; BAQ53_17560 [ANP82567.1]; BAQ53_09055 [ANP81008.1]; BAQ53_13710 [ANP81859.1]
CE9 (1): BAQ53_18820 [ANP84244.1]
CE14 (1): BAQ53_07325 [ANP80680.1]
AA10 (1): BAQ53_13045 [ANP81742.1]
AA10+CBM5 (2): BAQ53_12900 [ANP81717.1]; BAQ53_23865 [ANP83769.1]
CBM34+GH13 (1): BAQ53_18610 [ANP82771.1]
CBM41+CBM48+GH13 (1): BAQ53_12600 [ANP81660.1]
CBM48+GH13 (1): BAQ53_22835 [ANP83586.1]
CBM50 (4): BAQ53_20820 [ANP83201.1]; BAQ53_07045 [ANP80627.1]; BAQ53_07080 [ANP80634.1]; BAQ53_20655 [ANP83169.1]
CBM50+CBM50 (1): BAQ53_17345 [ANP82525.1]
CBM50+CBM50+GH18 (1): BAQ53_16560 [ANP82379.1]
CBM68+CBM48+GH13 (1): BAQ53_22005 [ANP83429.1]